EMBL GEMs Atopobium fossor DSM 15642: Glycine and Serine Metabolism
Organism: Atopobium fossor DSM 15642
4 reactions and 3 genes.
The model file names no subsystems; reactions are grouped by the subsystem or pathway that their identifiers have in BiGG, VMH, KEGG or MetaCyc, so a group may be only a fragment of its pathway.

1. Phosphoglycerate dehydrogenase, EC 1.1.1.95
   3-Phospho-D-glycerate + Nicotinamide adenine dinucleotide -> 3-Phosphohydroxypyruvate + H+ + Nicotinamide adenine dinucleotide - reduced  (cytosol)
   Genes: WP_028264359.1

2. Phosphoserine transaminase, EC 2.6.1.52
   3-Phosphohydroxypyruvate + L-Glutamate -> 2-Oxoglutarate + O-Phospho-L-serine  (cytosol)

3. Phosphoserine phosphatase (L-serine), EC 3.1.3.3
   H2O + O-Phospho-L-serine -> Phosphate + L-Serine  (cytosol)
   Genes: WP_028263992.1

4. L-serine deaminase, EC 4.3.1.19
   L-Serine -> Ammonium + Pyruvate  (cytosol)
   Genes: WP_035425402.1